Glycine biosynthesis in Enterococcus termitis

Class: Amino-acid biosynthesis. Proteins placed by automatic annotation (unreviewed entries).

Sub-pathway: glycine from L-serine
Step 1 of 1: glycine hydroxymethyltransferase (EC 2.1.2.1). Genes: glyA (BCR25_07345, A0A1E5GIC1)
  (6R)-5,10-methylene-5,6,7,8-tetrahydrofolate + glycine + H2O = (6S)-5,6,7,8-tetrahydrofolate + L-serine [RHEA:15481]
